L-threonine biosynthesis in Mycobacterium angelicum

Class: Amino-acid biosynthesis. Proteins placed by automatic annotation (unreviewed entries).

Sub-pathway: L-threonine from L-aspartate
Step 1 of 5: aspartate kinase (EC 2.7.2.4). Genes: BST12_24115 (A0A1W9ZEE6)
  L-aspartate + ATP = 4-phospho-L-aspartate + ADP [RHEA:23776]
Step 2 of 5: aspartate-semialdehyde dehydrogenase (EC 1.2.1.11). Genes: asd (BST12_24120, A0A1W9ZET3)
  L-aspartate 4-semialdehyde + phosphate + NADP(+) = 4-phospho-L-aspartate + NADPH + H(+) [RHEA:24284]
Step 3 of 5: homoserine dehydrogenase (EC 1.1.1.3). Genes: BST12_12325 (A0A1W9ZUT0)
  L-homoserine + NAD(+) = L-aspartate 4-semialdehyde + NADH + H(+) [RHEA:15757]
  L-homoserine + NADP(+) = L-aspartate 4-semialdehyde + NADPH + H(+) [RHEA:15761]
Step 4 of 5: homoserine kinase (EC 2.7.1.39). Genes: thrB (BST12_12335, A0A1W9ZV04)
  L-homoserine + ATP = O-phospho-L-homoserine + ADP + H(+) [RHEA:13985]
Step 5 of 5: threonine synthase (EC 4.2.3.1). Genes: BST12_12330 (A0A1W9ZUB1)
  O-phospho-L-homoserine + H2O = L-threonine + phosphate [RHEA:10840]
